Riboflavin/FAD biosynthesis in Atlantibacter hermannii ATCC 33651

Genome GCF_008064855.1 (Gammaproteobacteria); 8 of 12 orthologous groups present.

- ribA, GTP cyclohydrolase II (COG0807; EC 3.5.4.25): FV157_RS19315 (WP_002437348.1, 197 aa)
  GTP + 4 H2O = 2,5-diamino-6-hydroxy-4-(5-phosphoribosylamino)-pyrimidine + formate + 2 phosphate + 3 H(+)
- ArfB, 2-amino-5-formylamino-6-ribosylaminopyrimidin-4-one 5'-monophosphate deformylase (COG1402; EC 3.5.1.102): FV157_RS17880 (WP_148052803.1, 243 aa)
  2-amino-5-formylamino-6-(5-phospho-D-ribosylamino)pyrimidin-4(3H)-one + H2O = 2,5-diamino-6-(1-D-ribosylamino)pyrimidin-4(3H)-one 5'-phosphate + formate + H(+)
- RibD1, Diaminohydroxyphosphoribosylaminopyrimidine deaminase (COG0117; EC 3.5.4.26): FV157_RS12975 (WP_043865718.1, 367 aa)
  2,5-diamino-6-hydroxy-4-(5-phosphoribosylamino)-pyrimidine + H2O + H(+) = 5-amino-6-(5-phospho-D-ribosylamino)uracil + NH4(+)
- RibD2, 5-amino-6-(5-phosphoribosylamino)uracil reductase (COG1985; EC 1.1.1.193): FV157_RS12975 (WP_043865718.1, 367 aa)
  5-amino-6-(5-phospho-D-ribitylamino)uracil + NADP(+) = 5-amino-6-(5-phospho-D-ribosylamino)uracil + NADPH + H(+)
- RibB, 3,4-dihydroxy-2-butanone 4-phosphate synthase (COG0108; EC 4.1.99.12): FV157_RS11400 (WP_002438174.1, 217 aa)
  D-ribulose 5-phosphate = (2S)-2-hydroxy-3-oxobutyl phosphate + formate + H(+)
- RibE, 6,7-dimethyl-8-ribityllumazine synthase (COG0054; EC 2.5.1.78): FV157_RS12980 (WP_002437035.1, 156 aa)
  (2S)-2-hydroxy-3-oxobutyl phosphate + 5-amino-6-(D-ribitylamino)uracil = 6,7-dimethyl-8-(1-D-ribityl)lumazine + phosphate + 2 H2O + H(+)
- RibC, Riboflavin synthase (COG0307; EC 2.5.1.9): FV157_RS17195 (WP_043865320.1, 211 aa)
  2 6,7-dimethyl-8-(1-D-ribityl)lumazine + H(+) = 5-amino-6-(D-ribitylamino)uracil + riboflavin
- RibF1, FAD synthase (COG0196; EC 2.7.7.2): FV157_RS05000 (WP_002434307.1, 319 aa)
  FMN + ATP + H(+) = FAD + diphosphate
Not found in this genome: gch3 (COG2429), RibCA (COG1731), RifK (COG1339), RibL (COG0615)
